Na+-translocating NADH dehydrogenase in Pseudoalteromonas phenolica KCTC 12086

Genome GCF_001444405.1 (Gammaproteobacteria); 7 of 7 orthologous groups present.

- NqrA, Na+-transporting NADH:ubiquinone oxidoreductase, subunit NqrA (COG1726; EC 7.2.1.1): PP2015_RS13940 (WP_058031652.1, 447 aa)
  a ubiquinone + n Na(+)(in) + NADH + H(+) = a ubiquinol + n Na(+)(out) + NAD(+)
- NqrB, Na+-transporting NADH:ubiquinone oxidoreductase, subunit NqrB (COG1805; EC 7.2.1.1): PP2015_RS13935 (WP_058030889.1, 399 aa)
  a ubiquinone + n Na(+)(in) + NADH + H(+) = a ubiquinol + n Na(+)(out) + NAD(+)
- NqrC, Na+-transporting NADH:ubiquinone oxidoreductase, subunit NqrC (COG2869; EC 7.2.1.1): PP2015_RS13930 (WP_058030888.1, 248 aa)
  a ubiquinone + n Na(+)(in) + NADH + H(+) = a ubiquinol + n Na(+)(out) + NAD(+)
- NqrD, Na+-transporting NADH:ubiquinone oxidoreductase, subunit NqrD (COG1347; EC 7.2.1.1): PP2015_RS13925 (WP_058030887.1, 210 aa)
  a ubiquinone + n Na(+)(in) + NADH + H(+) = a ubiquinol + n Na(+)(out) + NAD(+)
- NqrE, Na+-transporting NADH:ubiquinone oxidoreductase, subunit NqrE (COG2209; EC 7.2.1.1): PP2015_RS13920 (WP_058030886.1, 202 aa)
  a ubiquinone + n Na(+)(in) + NADH + H(+) = a ubiquinol + n Na(+)(out) + NAD(+)
- NqrF, Na+-transporting NADH:ubiquinone oxidoreductase, subunit NqrF (COG2871; EC 7.2.1.1): PP2015_RS13915 (WP_058030885.1, 408 aa)
  a ubiquinone + n Na(+)(in) + NADH + H(+) = a ubiquinol + n Na(+)(out) + NAD(+)
- NqrM, Na+-NQR maturation protein NqrM (COG2991): PP2015_RS13905 (WP_058030883.1, 70 aa)
